# Protein biosynthesis > mRNA quality control > Exon Junction complex (EJC) > core components > helicase component eIF4A3

Organism: Lupinus albus
Source: MapMan bin assignment (PLAZA 5.0)

Genes assigned to this bin (2):
- Lalb_Chr20g0114231
- Lalb_Chr15g0083881

Identifier: 17.3.1.1.1
Parent bin: Protein biosynthesis > mRNA quality control > Exon Junction complex (EJC) > core components
